Organism: Polaribacter reichenbachii. Proteins placed by automatic annotation (unreviewed entries).

Sub-pathway: CMP-3-deoxy-D-manno-octulosonate from 3-deoxy-D-manno-octulosonate and CTP
Step 1 of 1: 3-deoxy-manno-octulosonate cytidylyltransferase (EC 2.7.7.38). Genes: kdsB (LPB301_16035, A0A1B8TQ50)
  3-deoxy-alpha-D-manno-oct-2-ulosonate + CTP = CMP-3-deoxy-beta-D-manno-octulosonate + diphosphate [RHEA:23448]

Pathway: CMP-3-deoxy-D-manno-octulosonate biosynthesis (nucleotide-sugar biosynthesis) in Polaribacter reichenbachii.
